Pathway: Folate biosynthesis - Streptomyces tanashiensis
KEGG pathway staa00790
Organism: Streptomyces tanashiensis (Prokaryotes > Bacteria > Actinomycetota > Streptomyces)
Derived from the reference map by orthology, which does not show that the pathway is active here.
Class: Metabolism > Metabolism of cofactors and vitamins

Tetrahydrofolate biosynthesis, GTP => THF (module M00126, complete in this genome)
1) GTP => Formamidopyrimidine nucleoside triphosphate. GTP + H2O <=> Formamidopyrimidine nucleoside triphosphate (R00428, EC 3.5.4.16). Catalysed by GTP cyclohydrolase IA: folE (LDH80_22275).
2) Formamidopyrimidine nucleoside triphosphate => 2,5-Diaminopyrimidine nucleoside triphosphate. Formamidopyrimidine nucleoside triphosphate + H2O <=> 2,5-Diaminopyrimidine nucleoside triphosphate + Formate (R05046, EC 3.5.4.16). Catalysed by GTP cyclohydrolase IA: folE.
3) 2,5-Diaminopyrimidine nucleoside triphosphate <=> 2,5-Diamino-6-(5'-triphosphoryl-3',4'-trihydroxy-2'-oxopentyl)-amino-4-oxopyrimidine (R05048, EC 3.5.4.16). Catalysed by GTP cyclohydrolase IA: folE.
4) 2,5-Diamino-6-(5'-triphosphoryl-3',4'-trihydroxy-2'-oxopentyl)-amino-4-oxopyrimidine => 7,8-Dihydroneopterin 3'-triphosphate. 7,8-Dihydroneopterin 3'-triphosphate + H2O <=> 2,5-Diamino-6-(5'-triphosphoryl-3',4'-trihydroxy-2'-oxopentyl)-amino-4-oxopyrimidine (R04639, EC 3.5.4.16). Catalysed by GTP cyclohydrolase IA: folE.
5) 7,8-Dihydroneopterin 3'-triphosphate => Dihydroneopterin phosphate. Reaction R04638. No gene is listed for this step.
6) Dihydroneopterin phosphate => 7,8-Dihydroneopterin. Reaction R04621. No gene is listed for this step.
* Alternative to steps 5-6: 7,8-Dihydroneopterin 3'-triphosphate => 7,8-Dihydroneopterin. 7,8-Dihydroneopterin 3'-triphosphate + 3 H2O <=> 7,8-Dihydroneopterin + 3 Orthophosphate (R04620, EC 3.1.3.1). Catalysed by alkaline phosphatase D: LDH80_27840, LDH80_28915, LDH80_33170.
7) 7,8-Dihydroneopterin => 6-(Hydroxymethyl)-7,8-dihydropterin. 7,8-Dihydroneopterin <=> Glycolaldehyde + 6-(Hydroxymethyl)-7,8-dihydropterin (R03504, EC 4.1.2.25). Catalysed by 7,8-dihydroneopterin aldolase/epimerase/oxygenase: folB (LDH80_22295).
8) 6-(Hydroxymethyl)-7,8-dihydropterin => 6-Hydroxymethyl-7,8-dihydropterin diphosphate. ATP + 6-(Hydroxymethyl)-7,8-dihydropterin <=> AMP + 6-Hydroxymethyl-7,8-dihydropterin diphosphate (R03503, EC 2.7.6.3). Catalysed by 2-amino-4-hydroxy-6-hydroxymethyldihydropteridine diphosphokinase: folK (LDH80_22290).
9) From the product of step 7: 6-(Hydroxymethyl)-7,8-dihydropterin => Dihydropteroate. 6-(Hydroxymethyl)-7,8-dihydropterin + 4-Aminobenzoate <=> Dihydropteroate + H2O (R03066, EC 2.5.1.15). Catalysed by dihydropteroate synthase: folP (LDH80_14565), folP (LDH80_22305).
10) From the product of step 8: 6-Hydroxymethyl-7,8-dihydropterin diphosphate => Dihydropteroate. 6-Hydroxymethyl-7,8-dihydropterin diphosphate + 4-Aminobenzoate <=> Diphosphate + Dihydropteroate (R03067, EC 2.5.1.15). Catalysed by dihydropteroate synthase: folP.
11) Dihydropteroate => Dihydrofolate. ATP + Dihydropteroate + L-Glutamate <=> ADP + Orthophosphate + Dihydrofolate (R02237, EC 6.3.2.12, 6.3.2.17). Catalysed by dihydrofolate synthase / folylpolyglutamate synthase: LDH80_26225.
12) Dihydrofolate <=> Tetrahydrofolate. Tetrahydrofolate + NAD+ <=> Dihydrofolate + NADH + H+ (R00936, EC 1.5.1.3). Catalysed by dihydrofolate reductase: LDH80_04035. Alternatively: Tetrahydrofolate + NADP+ <=> Dihydrofolate + NADPH + H+ (R00939, EC 1.5.1.3). Catalysed by dihydrofolate reductase: LDH80_04035.

Molybdenum cofactor biosynthesis, GTP => molybdenum cofactor (module M00880, partly present)
1) GTP => (8S)-3',8-Cyclo-7,8-dihydroguanosine 5'-triphosphate. GTP + S-Adenosyl-L-methionine + Reduced acceptor <=> (8S)-3',8-Cyclo-7,8-dihydroguanosine 5'-triphosphate + 5'-Deoxyadenosine + L-Methionine + Acceptor (R09394, EC 4.1.99.22). Catalysed by GTP 3',8-cyclase: moaA (LDH80_07325), moaA (LDH80_30205).
2) (8S)-3',8-Cyclo-7,8-dihydroguanosine 5'-triphosphate => Precursor Z. (8S)-3',8-Cyclo-7,8-dihydroguanosine 5'-triphosphate + H2O <=> Precursor Z + Diphosphate (R11372, EC 4.6.1.17). Catalysed by cyclic pyranopterin monophosphate synthase: moaC (LDH80_23410).
3) Precursor Z => Molybdopterin. Precursor Z + 2 Thiocarboxy-[sulfur-carrier protein] <=> Molybdopterin + 2 Sulfur-carrier protein (R09395, EC 2.8.1.12). Catalysed by molybdopterin synthase catalytic subunit: LDH80_14220, LDH80_07315.
4) Molybdopterin => Adenylated molybdopterin. Reaction R09726. No gene is listed for this step.
5) Adenylated molybdopterin => Molybdoenzyme molybdenum cofactor. Adenylated molybdopterin + Molybdate <=> Molybdoenzyme molybdenum cofactor + AMP + H2O (R09735, EC 2.10.1.1). Catalysed by molybdopterin molybdotransferase: LDH80_20630, LDH80_23405, LDH80_07320.

Further reactions
* GTP => 2,5-Diamino-6-(5-phospho-D-ribosylamino)pyrimidin-4(3H)-one. GTP + 4 H2O <=> Formate + 2,5-Diamino-6-(5-phospho-D-ribosylamino)pyrimidin-4(3H)-one + 2 Orthophosphate (R00425, EC 3.5.4.25). Catalysed by 3,4-dihydroxy 2-butanone 4-phosphate synthase / GTP cyclohydrolase II: LDH80_32315.
* 7,8-Dihydroneopterin => 7,8-Dihydroxanthopterin. 7,8-Dihydroneopterin + Oxygen <=> 7,8-Dihydroxanthopterin + Formate + Glycolaldehyde (R11037, EC 1.13.11.81). Catalysed by 7,8-dihydroneopterin aldolase/epimerase/oxygenase: folB.
* 7,8-Dihydroneopterin <=> 7,8-Dihydromonapterin (R11073, EC 5.1.99.8). Catalysed by 7,8-dihydroneopterin aldolase/epimerase/oxygenase: folB.
* Dihydrofolate <=> Folate. Dihydrofolate + NAD+ <=> Folate + NADH + H+ (R02235, EC 1.5.1.3). Catalysed by dihydrofolate reductase: LDH80_04035.
* Folate => Tetrahydrofolate. Tetrahydrofolate + 2 NAD+ <=> Folate + 2 NADH + 2 H+ (R00937, EC 1.5.1.3). Catalysed by dihydrofolate reductase: LDH80_04035.
* Tetrahydrofolate <=> THF-L-glutamate. ATP + Tetrahydrofolate + L-Glutamate <=> ADP + Orthophosphate + THF-L-glutamate (R00942, EC 6.3.2.17). Catalysed by dihydrofolate synthase / folylpolyglutamate synthase: LDH80_26225.
* Folate => Tetrahydrofolate. Tetrahydrofolate + 2 NADP+ <=> Folate + 2 NADPH + 2 H+ (R00940, EC 1.5.1.3). Catalysed by dihydrofolate reductase: LDH80_04035.
* Dihydrofolate <=> Folate. Dihydrofolate + NADP+ <=> Folate + NADPH + H+ (R02236, EC 1.5.1.3). Catalysed by dihydrofolate reductase: LDH80_04035.
* 4a-Hydroxytetrahydrobiopterin => Dihydrobiopterin. 4a-Hydroxytetrahydrobiopterin <=> Dihydrobiopterin + H2O (R04734, EC 4.2.1.96). Catalysed by 4a-hydroxytetrahydrobiopterin dehydratase: LDH80_08290.
* 7,8-Dihydrobiopterin => Tetrahydrobiopterin. Tetrahydrobiopterin + NADP+ <=> 7,8-Dihydrobiopterin + NADPH + H+ (R11765, EC 1.5.1.3). Catalysed by dihydrofolate reductase: LDH80_04035.
* Chorismate => 4-Amino-4-deoxychorismate. Chorismate + L-Glutamine <=> 4-Amino-4-deoxychorismate + L-Glutamate (R01716, EC 2.6.1.85). Catalysed by para-aminobenzoate synthetase component II: LDH80_20460; para-aminobenzoate synthetase component I: LDH80_31825.
* THF-polyglutamate <=> THF-polyglutamate. ATP + THF-polyglutamate(n) + L-Glutamate <=> ADP + Orthophosphate + THF-polyglutamate(n+1) (R04241, EC 6.3.2.17). Catalysed by dihydrofolate synthase / folylpolyglutamate synthase: LDH80_26225.

Modules complete in this genome
* Tetrahydrofolate biosynthesis, GTP => THF (M00126)
